pyrimidine deoxyribonucleotides de novo biosynthesis I

Organism: Malus domestica
Source: MdomesticaCyc enzyme list, placed on PMN pathways by enzyme name (computationally predicted pathway/genome database)

Steps:
1. UDP + a reduced thioredoxin => dUDP + an oxidized thioredoxin + H2O (EC 1.17.4.1; UDPREDUCT-RXN)
   enzyme: ribonucleoside-diphosphate reductase, encoded by MD08G1130900, MD09G1010500, MD10G1115700, MD13G1182000, MD15G1339400, MD16G1182500, MD00G1139000, MD01G1010100
2. ATP + dUDP => ADP + dUTP (EC 2.7.4.6; DUDPKIN-RXN)
   no enzyme is linked to this step in the database
3. dUTP + H2O => H+ + dUMP + diphosphate (EC 3.6.1.23, 3.6.1.9; DUTP-PYROP-RXN)
   enzyme: dUTP diphosphatase, encoded by MD08G1034400, MD08G1034500, MD15G1031300
4. a 5,10-methylenetetrahydrofolate + dUMP => dTMP + a 7,8-dihydrofolate (EC 2.1.1.45; THYMIDYLATESYN-RXN)
   enzyme: thymidylate synthase, encoded by MD05G1063200, MD10G1070700
5. ATP + dTMP => ADP + dTDP (EC 2.7.4.12, 2.7.4.13, 2.7.4.9; DTMPKI-RXN)
   enzyme: dTMP kinase, encoded by MD09G1015900, MD09G1016000, MD17G1016300
6. ATP + dTDP => ADP + dTTP (EC 2.7.4.6; DTDPKIN-RXN)
   no enzyme is linked to this step in the database
7. H2O + CTP => H+ + phosphate + CDP (EC 3.6.1.15; RXN-12195)
   no enzyme is linked to this step in the database
8. CDP + a reduced thioredoxin => dCDP + an oxidized thioredoxin + H2O (EC 1.17.4.1; CDPREDUCT-RXN)
   enzyme: ribonucleoside-diphosphate reductase, encoded by MD08G1130900, MD09G1010500, MD10G1115700, MD13G1182000, MD15G1339400, MD16G1182500, MD00G1139000, MD01G1010100
9. ATP + dCDP => ADP + dCTP (EC 2.7.4.6; DCDPKIN-RXN)
   no enzyme is linked to this step in the database

Genes (16): MD08G1130900, MD09G1010500, MD10G1115700, MD13G1182000, MD15G1339400, MD16G1182500, MD00G1139000, MD01G1010100, MD08G1034400, MD08G1034500, MD15G1031300, MD05G1063200, MD10G1070700, MD09G1015900, MD09G1016000, MD17G1016300

Identifier: PWY-7184
Pathway class: Metabolic Clusters; Pyrimidine Deoxyribonucleotide De Novo Biosynthesis
Part of: superpathway of pyrimidine deoxyribonucleotides de novo biosynthesis; superpathway of pyrimidine deoxyribonucleotides de novo biosynthesis (E. coli)
Evidence in the reference record: experimental

Summary (from the reference record of this pathway):
General Background Pyrimidine and purine nucleoside triphosphates are the activated precursors of DNA and RNA. The pyrimidine deoxyribonucleoside triphosphates dCTP and dTTP are incorporated into DNA while the ribonucleoside triphosphates CTP and UTP are incorporated into RNA. In addition, their diphosphates form activated derivatives of other molecules, such as UDP-α-D-glucose, CMP-3-deoxy-β-D-manno-octulosonate and dTDP-α-D-fucopyranose, for use in biosynthesis of polysaccharides, glycoproteins and phospholipids [PMID 9576794, 12369616, 16024685, 16669783]. In addition to de novo biosynthesis, salvage pathways reutilize exogenous free bases and nucleosides and some of the resulting pyrimidine nucleotides can enter the de novo biosynthesis pathways (see pyrimidine ribonucleosides salvage I, pyrimidine nucleobases salvage I and pyrimidine deoxyribonucleosides salvage). The de novo biosynthetic pathways consume relatively large amounts of high energy phosphate and reducing power, and thus organisms prefer to use salvage pathways when possible. However, the de novo biosynthetic pathways are necessary when exogenous precursors are limiting. In order to conserve resources, the de novo pathways are regulated both by allosteric enzymes and at the gene expression level. These essential, evolutionarily conserved biosynthetic and salvage pathways are found in both prokaryotes and eukaryotes. About This Pathway The pathway shown here illustrates the most common route in which pyrimidine ribonucleotides (CDP and UDP) are converted to their corresponding deoxyribonucleotides, and the DNA-specific thymine deoxyribonucleoside triphosphate dTTP is formed. It is found in archaea, bacteria, fungi, plants and animals. Deoxyribonucleotides are synthesized by reduction of ribonucleotides at the C2' position, which in this pathway is catalyzed by the rate-limiting enzyme EC 1.17.4.1, ribonucleoside-diphosphate reductase. Since this enzyme, which plays a central role in DNA replication and repair, can only perform the reduction of nucleoside-diphosphates, the conversion of the product of de novo biosynthesis, UMP, to a deoxyuridine form requires phosphorylation to UDP followed by reduction to dUDP. Likewise, reduction of the first cytidine-nucleotide that is formed de novo, CTP, to a deoxycytidine form requires dephosphorylation to CDP followed by reduction to dCDP. Formation of the DNA-specific end product dTTP requires reductive methylation of dUMP to dTMP by 5,10-methylenetetrahydropteroyl mono-L-glutamate catalyzed by thymidylate synthase, EC 2.1.1.45 (some organisms have an alternative enzyme, as described in pyrimidine deoxyribonucleotides de novo biosynthesis III). The enzyme only accepts the mono-phosphorylated form dUMP. Thus, the first deoxyuridine nucleotide that is formed, dUDP, needs to be converted to the monophosphate form before it can be reduced/methylated. This is achieved in two steps - phosphorylation to dUTP, followed by the removal of a diphosphate group, resulting in dUMP. Once dTMP is formed, two phosphorylations follow to form dTTP. The first step is catalyzed by the highly specific thymidylate kinase, while the second step is catalyzed by the broad substrate range enzyme nucleoside diphosphate kinase. In organisms that contain the enzyme dCTP deaminase (EC 3.5.4.13"), a second route forms dUMP from dCDP (see pyrimidine deoxyribonucleotides de novo biosynthesis II).
